GMP biosynthesis in Nocardioides currus

Class: Purine metabolism. Proteins placed by automatic annotation (unreviewed entries).

Sub-pathway: GMP from XMP (L-Gln route)
Step 1 of 1: GMP synthase (glutamine-hydrolyzing) (EC 6.3.5.2). Genes: guaA (C7S10_06760, A0A2R7YZI9)
  XMP + L-glutamine + ATP + H2O = GMP + L-glutamate + AMP + diphosphate + 2 H(+) [RHEA:11680]
